Organism: Heliocybe sulcata. Proteins placed by automatic annotation (unreviewed entries).

Sub-pathway: L-ornithine and urea from L-arginine
Step 1 of 1: arginase (EC 3.5.3.1). Genes: OE88DRAFT_1731958 (A0A5C3NBI5)
  L-arginine + H2O = urea + L-ornithine [RHEA:20569]

Pathway: urea cycle (nitrogen metabolism) in Heliocybe sulcata.
